# Glyoxylate and dicarboxylate metabolism - Astyanax mexicanus (Mexican tetra)
KEGG pathway amex00630
Organism: Astyanax mexicanus (Mexican tetra) (Eukaryotes > Animals > Fishes > Characiformes)
Projected from a reference pathway through KEGG orthologs, so not all of it need apply to this organism.
Class: Metabolism > Carbohydrate metabolism

Propanoyl-CoA metabolism, propanoyl-CoA => succinyl-CoA (module M00741, complete in this genome):
1. Propanoyl-CoA => (S)-Methylmalonyl-CoA. ATP + Propanoyl-CoA + HCO3- <=> ADP + Orthophosphate + (S)-Methylmalonyl-CoA (R01859, EC 6.4.1.3). Catalysed by propionyl-CoA carboxylase alpha subunit: pcca (103033172); propionyl-CoA carboxylase beta subunit: pccb (103029063).
2. (S)-Methylmalonyl-CoA => (R)-Methylmalonyl-CoA. (R)-Methylmalonyl-CoA <=> (S)-Methylmalonyl-CoA (R02765, EC 5.1.99.1). Catalysed by methylmalonyl-CoA/ethylmalonyl-CoA epimerase: mcee (103042912).
3. (R)-Methylmalonyl-CoA <=> Succinyl-CoA (R00833, EC 5.4.99.2). Catalysed by methylmalonyl-CoA mutase: mmut (103027932).

Photorespiration (module M00532, partly present):
1. D-Ribulose 1,5-bisphosphate => 2-Phosphoglycolate + 3-Phospho-D-glycerate. Reaction R03140. No gene is listed for this step.
2. 2-Phosphoglycolate => Glycolate. 2-Phosphoglycolate + H2O <=> Glycolate + Orthophosphate (R01334, EC 3.1.3.18). Catalysed by phosphoglycolate phosphatase: pgp (125781265).
3. Glycolate + Oxygen <=> Glyoxylate + Hydrogen peroxide (R00475, EC 1.1.3.15). Catalysed by (S)-2-hydroxy-acid oxidase: hao2 (103028679), hao1 (103034843).
4. Hydrogen peroxide => Oxygen. 2 Hydrogen peroxide <=> Oxygen + 2 H2O (R00009, EC 1.11.1.6). Catalysed by catalase: cat (103032916).
5. From the product of step 3: Glyoxylate + L-Glutamate => 2-Oxoglutarate + Glycine. Glycine + 2-Oxoglutarate <=> Glyoxylate + L-Glutamate (R00372, EC 2.6.1.44). Catalysed by alanine-glyoxylate transaminase / (R)-3-amino-2-methylpropionate-pyruvate transaminase: agxt2 (103047265); alanine-glyoxylate transaminase / serine-glyoxylate transaminase / serine-pyruvate transaminase: agxta (103022584), agxtb (103036651).
* Alternative to step 5: Glyoxylate => Glycine. L-Alanine + Glyoxylate <=> Pyruvate + Glycine (R00369, EC 2.6.1.44). Catalysed by alanine-glyoxylate transaminase / (R)-3-amino-2-methylpropionate-pyruvate transaminase: agxt2; alanine-glyoxylate transaminase / serine-glyoxylate transaminase / serine-pyruvate transaminase: agxta, agxtb.
6. Glycine => L-Serine. 5,10-Methylenetetrahydrofolate + Glycine + H2O <=> Tetrahydrofolate + L-Serine (R00945, EC 2.1.2.1). Catalysed by glycine hydroxymethyltransferase: shmt1 (103034360), shmt2 (103047201).
7. L-Serine + Glyoxylate <=> Hydroxypyruvate + Glycine (R00588, EC 2.6.1.45). Catalysed by alanine-glyoxylate transaminase / serine-glyoxylate transaminase / serine-pyruvate transaminase: agxta, agxtb.
8. Hydroxypyruvate => D-Glycerate. D-Glycerate + NAD+ <=> Hydroxypyruvate + NADH + H+ (R01388, EC 1.1.1.81). Catalysed by glyoxylate/hydroxypyruvate reductase: grhprb (103027682), grhpra (103046658). Alternatively: D-Glycerate + NADP+ <=> Hydroxypyruvate + NADPH + H+ (R01392, EC 1.1.1.79, 1.1.1.81). Catalysed by glyoxylate/hydroxypyruvate reductase: grhprb, grhpra.
9. D-Glycerate => 3-Phospho-D-glycerate. Reaction R01514. No gene is listed for this step.
10. From the product of step 7: Glycine => Ammonia. Glycine + Tetrahydrofolate + NAD+ <=> 5,10-Methylenetetrahydrofolate + Ammonia + CO2 + NADH + H+ (R01221, EC 1.4.1.27). Catalysed by glycine cleavage system P protein (glycine dehydrogenase): gldc (103032063); dihydrolipoyl dehydrogenase: dldh (103031703); glycine cleavage system T protein (aminomethyltransferase): amt (103022813); glycine cleavage system H protein: gcsha (103039075), gcshb (103043137).

Glyoxylate cycle (module M00012, partly present):
1. Acetyl-CoA + Oxaloacetate <=> Citrate. Citrate + CoA <=> Acetyl-CoA + H2O + Oxaloacetate (R00351, EC 2.3.3.1). Catalysed by citrate synthase: cs (103046800).
2. Citrate <=> cis-Aconitate. Citrate <=> cis-Aconitate + H2O (R01325, EC 4.2.1.3). Catalysed by aconitate hydratase: aco2 (103029821), 103031515, aco1 (103040882).
3. cis-Aconitate <=> Isocitrate. Isocitrate <=> cis-Aconitate + H2O (R01900, EC 4.2.1.3). Catalysed by aconitate hydratase: aco2, 103031515, aco1.
4. Isocitrate => Glyoxylate. Reaction R00479. No gene is listed for this step.
5. Acetyl-CoA + Glyoxylate => (S)-Malate. Reaction R00472 or R00473 then R10612. No gene is listed for this step.
6. (S)-Malate <=> Oxaloacetate. (S)-Malate + NAD+ <=> Oxaloacetate + NADH + H+ (R00342, EC 1.1.1.37). Catalysed by malate dehydrogenase: mdh1ab (103033607), mdh1aa (103036835); malate dehydrogenase: mdh2 (103036822).

Further reactions:
* Acetyl-CoA => Acetoacetyl-CoA. 2 Acetyl-CoA <=> CoA + Acetoacetyl-CoA (R00238, EC 2.3.1.9). Catalysed by acetyl-CoA C-acetyltransferase: acat2 (103038320), acat1 (103040735).
* (2S)-Ethylmalonyl-CoA <=> (2R)-Ethylmalonyl-CoA (R09979, EC 5.1.99.1). Catalysed by methylmalonyl-CoA/ethylmalonyl-CoA epimerase: mcee.
* Glycolate <=> Glyoxylate. Glycolate + NADP+ <=> Glyoxylate + NADPH + H+ (R00465, EC 1.1.1.79). Catalysed by glyoxylate/hydroxypyruvate reductase: grhprb, grhpra.
* L-Glutamate => L-Glutamine. ATP + L-Glutamate + Ammonia <=> ADP + Orthophosphate + L-Glutamine (R00253, EC 6.3.1.2). Catalysed by glutamine synthetase: 103025378, glulb (103044444), glula (103046209).
* Hydroxypyruvate <=> 2-Hydroxy-3-oxopropanoate (R01394, EC 5.3.1.22). Catalysed by hydroxypyruvate isomerase: hyi (103037586).
* D-Glycerate => 2-Phospho-D-glycerate. D-Glycerate + ATP <=> 2-Phospho-D-glycerate + ADP (R08572, EC 2.7.1.165). Catalysed by glycerate 2-kinase: glyctk (103036018).
* Acetate => Acetyl-CoA. ATP + Acetate + CoA <=> AMP + Diphosphate + Acetyl-CoA (R00235, EC 6.2.1.1). Catalysed by acetyl-CoA synthetase: acss1 (103025796), acss2 (103041660), acss2l (107197877).
* 4-Hydroxy-2-oxoglutarate <=> Pyruvate + Glyoxylate (R00470, EC 4.1.3.16). Catalysed by 4-hydroxy-2-oxoglutarate aldolase: hoga1 (103023796).
* N-Formylderivatives => Formate. L-Formylkynurenine + H2O <=> Formate + L-Kynurenine (R01959, EC 3.5.1.9). Catalysed by arylformamidase: afmid (103033615).

Modules complete in this genome:
* Propanoyl-CoA metabolism, propanoyl-CoA => succinyl-CoA (M00741)
* Glycine cleavage system (M00621)
